Xylan degradation in Aspergillus avenaceus

Class: Glycan degradation. Proteins placed by automatic annotation (unreviewed entries).

Other members. Genes: BDV25DRAFT_78371 (A0A5N6TFE1), BDV25DRAFT_132266 (A0A5N6TLL0), BDV25DRAFT_3804 (A0A5N6TT94), BDV25DRAFT_152123 (A0A5N6U0J5), BDV25DRAFT_149270 (A0A5N6U4E2), BDV25DRAFT_15065 (A0A5N6U5A4), BDV25DRAFT_148940 (A0A5N6U6C1)
